Organism: Paracoccus sanguinis. Proteins placed by automatic annotation (unreviewed entries).

Sub-pathway: pyridoxal 5'-phosphate from pyridoxine 5'-phosphate
Step 1 of 1: pyridoxal 5'-phosphate synthase (EC 1.4.3.5). Genes: pdxH (SAMN05444276_10257, A0A1H2W7Q2)
  pyridoxine 5'-phosphate + O2 = pyridoxal 5'-phosphate + H2O2 [RHEA:15149]
  pyridoxamine 5'-phosphate + O2 + H2O = pyridoxal 5'-phosphate + H2O2 + NH4(+) [RHEA:15817]

Pathway: pyridoxal 5'-phosphate salvage (cofactor metabolism) in Paracoccus sanguinis.
